Chlorella Ohadii GEM (fayazsoleymani/c_ohadii_GEM): Tryptophan metabolism
Organism: Chlorella ohadii
8 reactions and 17 genes.

- (5-L-Glutamyl)-peptide + taurine => Peptide + 5-L-Glutamyl-taurine in the mitochondrion. (5-L-glutamyl)-peptide:taurine 5-glutamyltransferase, encoded by KAI7838520.1.
- 7,8-dihydrofolate monoglutamate + NADP+ => Folate + NADPH + H+ in the cytoplasm. dihydrofolate:NADP+ oxidoreductase, encoded by KAI7835631.1 or KAI7835628.1.
- 17beta-estradiol + NAD+ => estrone + H+ + NADH in the endoplasmicReticulum. Estradiol-17beta:NAD+ 17-oxidoreductase, encoded by KAI7845568.1 or KAI7841591.1 or KAI7839353.1 or KAI7844061.1 or KAI7845572.1 or KAI7845748.1 or KAI7845749.1.
- oxygen + serotonin => Formyl-5-hydroxykynurenamine in the cytoplasm. 5-hydroxytryptamine:oxygen 2,3-dioxygenase (indole-decyclizing), encoded by KAI7843115.1.
- 5-methyltetrahydropteroyl mono-L-glutamate + serotonin => 5-methoxytryptamine + 5,6,7,8-tetrahydrofolate in the cytoplasm. serotonin O-methyltransferase, encoded by KAI7846222.1 or KAI7838547.1.
- Dihydrolipoylprotein + NAD+ => Lipoylprotein + H+ + NADH in the mitochondrion. dihydrolipoylprotein:NAD+ oxidoreductase, encoded by KAI7835395.1 or KAI7839906.1.
- NAD+ + 16alpha-Hydroxydehydroepiandrosterone => 16alpha-hydroxy-androst-4-ene-3,17-dione + NADH + H+ in the lysosomeVacuole. 16alpha-Hydroxyandrost-4-ene-3,17-dione delta5-delat4-isomerase;, encoded by KAI7840315.1.
- Dodecanoyl-[acyl-carrier protein] + NAD+ => trans-Dodec-2-enoyl-[acp] + H+ + NADH in the chloroplast. dodecanoyl-[acp]:NAD+ trans-2-oxidoreductase, encoded by KAI7843055.1.